Carbon fixation pathways in prokaryotes - Ignatzschineria larvae
KEGG pathway ilv00720
Organism: Ignatzschineria larvae (Prokaryotes > Bacteria > other Gammaproteobacteria > Ignatzschineria)
Projected from a reference pathway through KEGG orthologs, so not all of it need apply to this organism.
Only part of this genome's gene assignments is listed here.
Class: Metabolism > Energy metabolism

[Reactions]
  Acetyl-CoA => Malonyl-CoA. ATP + Acetyl-CoA + HCO3- <=> ADP + Orthophosphate + Malonyl-CoA (R00742, EC 6.4.1.2). Catalysed by acetyl-CoA carboxylase, biotin carboxylase subunit: accC (WMO13_02485); acetyl-CoA carboxylase carboxyl transferase subunit beta: accD (WMO13_02800); acetyl-CoA carboxylase biotin carboxyl carrier protein: accB (WMO13_02490).
  Succinate <=> Fumarate. Quinone + Succinate <=> Hydroquinone + Fumarate (R02164, EC 1.3.5.1). Catalysed by succinate dehydrogenase flavoprotein subunit: sdhA (WMO13_04625); succinate dehydrogenase cytochrome b subunit: sdhC (WMO13_04615); succinate dehydrogenase membrane anchor subunit: sdhD (WMO13_04620).
  Fumarate <=> (S)-Malate. (S)-Malate <=> Fumarate + H2O (R01082, EC 4.2.1.2). Catalysed by fumarate hydratase, class II: fumC (WMO13_04540).
  Isocitrate => cis-Aconitate. Isocitrate <=> cis-Aconitate + H2O (R01900, EC 4.2.1.3). Catalysed by aconitate hydratase A / 2-methylisocitrate dehydratase: acnA (WMO13_04990).
  cis-Aconitate => Citrate. Citrate <=> cis-Aconitate + H2O (R01325, EC 4.2.1.3). Catalysed by aconitate hydratase A / 2-methylisocitrate dehydratase: acnA.
  Formate + Tetrahydrofolate => 10-Formyltetrahydrofolate. Tetrahydrofolate + Formate + ATP <=> ADP + Orthophosphate + 10-Formyltetrahydrofolate (R00943, EC 6.3.4.3). Catalysed by formate--tetrahydrofolate ligase: WMO13_04870.
  10-Formyltetrahydrofolate => 5,10-Methenyltetrahydrofolate. 5,10-Methenyltetrahydrofolate + H2O <=> 10-Formyltetrahydrofolate + H+ (R01655, EC 3.5.4.9). Catalysed by methylenetetrahydrofolate dehydrogenase (NADP+) / methenyltetrahydrofolate cyclohydrolase: folD (WMO13_07590).
  5,10-Methenyltetrahydrofolate => 5,10-Methylenetetrahydrofolate. 5,10-Methylenetetrahydrofolate + NADP+ <=> 5,10-Methenyltetrahydrofolate + NADPH (R01220, EC 1.5.1.5). Catalysed by methylenetetrahydrofolate dehydrogenase (NADP+) / methenyltetrahydrofolate cyclohydrolase: folD.
  5,10-Methylenetetrahydrofolate => 5-Methyltetrahydrofolate. 5-Methyltetrahydrofolate + NAD+ <=> 5,10-Methylenetetrahydrofolate + NADH + H+ (R07168, EC 1.5.1.54). Catalysed by methylenetetrahydrofolate reductase (NADH): metF (WMO13_09430).
  Acetyl-CoA <=> Acetyl phosphate. Acetyl-CoA + Orthophosphate <=> CoA + Acetyl phosphate (R00230, EC 2.3.1.8). Catalysed by phosphate acetyltransferase: pta (WMO13_03030).

[Modules complete in this genome]
  Phosphate acetyltransferase-acetate kinase pathway, acetyl-CoA => acetate (M00579)
